# Cornified envelope formation - Zeus faber (John dory)
KEGG pathway zfa04382
Organism: Zeus faber (John dory) (Eukaryotes > Animals > Fishes > Zeiformes)
Projected from a reference pathway through KEGG orthologs, so not all of it need apply to this organism.
Only part of this genome's gene assignments is listed here.
Class: Organismal Systems > Development and regeneration

## Genes
  LOC307229188 (307229188): calpain-1 [K01367; EC 3.4.22.52]
  LOC307242599 (307242599): calpain-1 [K01367; EC 3.4.22.52]
  capn1 (307247175): calpain-1 [K01367; EC 3.4.22.52]
  LOC307233187 (307233187): serine/threonine-protein phosphatase 2A catalytic subunit [K04382; EC 3.1.3.16]
  LOC307235674 (307235674): serine/threonine-protein phosphatase 2A catalytic subunit [K04382; EC 3.1.3.16]
  ppp2cab (307240320): serine/threonine-protein phosphatase 2A catalytic subunit [K04382; EC 3.1.3.16]
  LOC307229324 (307229324): claudin [K06087]
  LOC307229763 (307229763): claudin [K06087]
  cldn19 (307230386): claudin [K06087]
  cldn35 (307231037): claudin [K06087]
  cldn5a (307232862): claudin [K06087]
  cldn26 (307233346): claudin [K06087]
  cldn12 (307233682): claudin [K06087]
  cldnj (307234527): claudin [K06087]
  LOC307234973 (307234973): claudin [K06087]
  LOC307234974 (307234974): claudin [K06087]
  LOC307234975 (307234975): claudin [K06087]
  LOC307235063 (307235063): claudin [K06087]
  cldn8.1 (307235064): claudin [K06087]
  cldna (307235087): claudin [K06087]
  cldnf (307235089): claudin [K06087]
  LOC307235090 (307235090): claudin [K06087]
  LOC307235091 (307235091): claudin [K06087]
  LOC307235165 (307235165): claudin [K06087]
  cldnk (307236489): claudin [K06087]
  cldni (307237112): claudin [K06087]
  cldn18 (307237670): claudin [K06087]
  cldn15la (307237760): claudin [K06087]
  cldn23l (307238792): claudin [K06087]
  LOC307238815 (307238815): claudin [K06087]
  cldn11a (307239297): claudin [K06087]
  LOC307239989 (307239989): claudin [K06087]
  LOC307240321 (307240321): claudin [K06087]
  LOC307240324 (307240324): claudin [K06087]
  LOC307240325 (307240325): claudin [K06087]
  cldn7b (307240609): claudin [K06087]
  cldn5b (307243461): claudin [K06087]
  LOC307243824 (307243824): claudin [K06087]
  LOC307243883 (307243883): claudin [K06087]
  LOC307244303 (307244303): claudin [K06087]
  LOC307245102 (307245102): claudin [K06087]
  LOC307247123 (307247123): claudin [K06087]
  cldn15a (307247185): claudin [K06087]
  cldn10e (307247771): claudin [K06087]
  cldn10d (307247773): claudin [K06087]
  LOC307238318 (307238318): occludin [K06088]
  LOC307239748 (307239748): occludin [K06088]
  oclna (307243227): occludin [K06088]
  itga6a (307244309): integrin alpha 6 [K06485]
  itgb4 (307246150): integrin beta 4 [K06525]
  evpla (307229532): envoplakin [K10383]
  ppl (307236429): periplakin [K10386]
  pleca (307232806): plectin [K10388]
  LOC307233973 (307233973): plectin [K10388]
  abhd5a (307234396): abhydrolase domain-containing protein 5 [K13699; EC 2.3.1.51]
  LOC307246022 (307246022): abhydrolase domain-containing protein 5 [K13699; EC 2.3.1.51]
